Riboflavin metabolism - Streptomyces olivoreticuli
KEGG pathway sov00740
Organism: Streptomyces olivoreticuli (Prokaryotes > Bacteria > Actinomycetota > Streptomyces)
Projected from a reference pathway through KEGG orthologs, so not all of it need apply to this organism.
Class: Metabolism > Metabolism of cofactors and vitamins

## Riboflavin biosynthesis, plants and bacteria, GTP => riboflavin/FMN/FAD (module M00125, partly present)
1) GTP => 2,5-Diamino-6-(5-phospho-D-ribosylamino)pyrimidin-4(3H)-one. GTP + 4 H2O <=> Formate + 2,5-Diamino-6-(5-phospho-D-ribosylamino)pyrimidin-4(3H)-one + 2 Orthophosphate (R00425, EC 3.5.4.25). Catalysed by 3,4-dihydroxy 2-butanone 4-phosphate synthase / GTP cyclohydrolase II: QZH56_30665.
2) 2,5-Diamino-6-(5-phospho-D-ribosylamino)pyrimidin-4(3H)-one => 5-Amino-6-(5'-phosphoribosylamino)uracil. 2,5-Diamino-6-(5-phospho-D-ribosylamino)pyrimidin-4(3H)-one + H2O <=> 5-Amino-6-(5'-phosphoribosylamino)uracil + Ammonia (R03459, EC 3.5.4.26). Catalysed by diaminohydroxyphosphoribosylaminopyrimidine deaminase / 5-amino-6-(5-phosphoribosylamino)uracil reductase: QZH56_22730.
3) 5-Amino-6-(5'-phosphoribosylamino)uracil => 5-Amino-6-(5'-phospho-D-ribitylamino)uracil. 5-Amino-6-(5'-phospho-D-ribitylamino)uracil + NADP+ <=> 5-Amino-6-(5'-phosphoribosylamino)uracil + NADPH + H+ (R03458, EC 1.1.1.193). Catalysed by diaminohydroxyphosphoribosylaminopyrimidine deaminase / 5-amino-6-(5-phosphoribosylamino)uracil reductase: QZH56_22730.
4) 5-Amino-6-(5'-phospho-D-ribitylamino)uracil => 5-Amino-6-(1-D-ribitylamino)uracil. Reaction R07280. No gene is listed for this step.
5) New starting compound: D-Ribulose 5-phosphate => L-3,4-Dihydroxybutan-2-one 4-phosphate. D-Ribulose 5-phosphate <=> L-3,4-Dihydroxybutan-2-one 4-phosphate + Formate (R07281, EC 4.1.99.12). Catalysed by 3,4-dihydroxy 2-butanone 4-phosphate synthase / GTP cyclohydrolase II: QZH56_30665.
6) 5-Amino-6-(1-D-ribitylamino)uracil + L-3,4-Dihydroxybutan-2-one 4-phosphate => 6,7-Dimethyl-8-(D-ribityl)lumazine. 5-Amino-6-(1-D-ribitylamino)uracil + L-3,4-Dihydroxybutan-2-one 4-phosphate <=> 6,7-Dimethyl-8-(D-ribityl)lumazine + 2 H2O + Orthophosphate (R04457, EC 2.5.1.78). Catalysed by 6,7-dimethyl-8-ribityllumazine synthase: ribH (QZH56_30670).
7) 6,7-Dimethyl-8-(D-ribityl)lumazine => Riboflavin. 2 6,7-Dimethyl-8-(D-ribityl)lumazine <=> Riboflavin + 5-Amino-6-(1-D-ribitylamino)uracil (R00066, EC 2.5.1.9). Catalysed by riboflavin synthase: QZH56_30655.
8) Riboflavin => FMN. ATP + Riboflavin <=> ADP + FMN (R00549, EC 2.7.1.26). Catalysed by riboflavin kinase / FMN adenylyltransferase: QZH56_08180.
9) FMN => FAD. ATP + FMN <=> Diphosphate + FAD (R00161, EC 2.7.7.2). Catalysed by riboflavin kinase / FMN adenylyltransferase: QZH56_08180.

## Further reactions
* Dimethylallyl phosphate + Reduced FMN => Prenylated FMNH2. Dimethylallyl phosphate + Reduced FMN <=> Prenylated FMNH2 + Orthophosphate (R11225, EC 2.5.1.129). Catalysed by flavin prenyltransferase: QZH56_19620.
* Dimethylallyl diphosphate => Dimethylallyl phosphate. Dimethylallyl diphosphate + H2O <=> Dimethylallyl phosphate + Orthophosphate (R12896, EC 3.6.1.-). Catalysed by ADP-ribose diphosphatase: QZH56_06955.
